Pathway: Linoleic acid metabolism - Lytechinus variegatus (green sea urchin)
KEGG pathway lvg00591
Organism: Lytechinus variegatus (green sea urchin) (Eukaryotes > Animals > other Deuterostomes > Echinoderms)
Genes are placed on KEGG's reference pathway by orthology. The organism may not use every step.
Class: Metabolism > Lipid metabolism

Reactions
- Phosphatidylcholine => Linoleate. Phosphatidylcholine + H2O <=> 1-Acyl-sn-glycero-3-phosphocholine + Linoleate (R07064, EC 3.1.1.4). Catalysed by secretory phospholipase A2: 121408784, 121409370, 121423560, 121423631, 121423885, 121423895, 121423966, 121423972, 121423985, 121424015, 121424364, 121424395, 121424433, 121424535; phospholipase B1, membrane-associated: 121417996; calcium-independent phospholipase A2: 121422366.
- Linoleate => 9(10)-EpOME. Linoleate + Oxygen + NADPH + H+ <=> 9(10)-EpOME + NADP+ + H2O (R07055, EC 1.14.14.1). Catalysed by cytochrome P450 family 2 subfamily J: 121405602, 121406360, 121407636, 121407837, 121408700, 121408701, 121409318, 121414753, 121416464, 121416475, 121416552, 121417170, 121418694, 121421293, 121424901, 121425183, 121425883, 121426123, 121426769, 121426878, 121427503, 121428926, 121431842, 121431878, 121431920, 121431996, 121432019; cytochrome P450 family 3 subfamily A: 121410959, 121410960, 121412023, 121418481, 121418482, 121419157, 121419355, 121419681, 121419682, 121420439, 121420440, 121420846, 121423121, 121423291.
- Linoleate => 12(13)-EpOME. Linoleate + Oxygen + NADPH + H+ <=> 12(13)-EpOME + NADP+ + H2O (R07056, EC 1.14.14.1). Catalysed by cytochrome P450 family 2 subfamily J: 121405602, 121406360, 121407636, 121407837, 121408700, 121408701, 121409318, 121414753, 121416464, 121416475, 121416552, 121417170, 121418694, 121421293, 121424901, 121425183, 121425883, 121426123, 121426769, 121426878, 121427503, 121428926, 121431842, 121431878, 121431920, 121431996, 121432019; cytochrome P450 family 3 subfamily A: 121410959, 121410960, 121412023, 121418481, 121418482, 121419157, 121419355, 121419681, 121419682, 121420439, 121420440, 121420846, 121423121, 121423291.
